Organism: Oryza sativa Kitaake
Source: MapMan bin assignment (PLAZA 5.0)

Genes assigned to this bin (1):
- OsKitaake03g370900

MapMan bin: Cell cycle organisation > DNA replication > elongation > DNA-tracking platform > PCNA sliding clamp loader complex > component RFC3
Identifier: 13.2.3.4.2.3
Parent bin: Cell cycle organisation > DNA replication > elongation > DNA-tracking platform > PCNA sliding clamp loader complex
